Phosphatidylglycerol biosynthesis in Uncinocarpus reesii 1704

Class: Phospholipid metabolism. Proteins placed by automatic annotation (unreviewed entries).

Sub-pathway: phosphatidylglycerol from CDP-diacylglycerol
Step 1 of 2: CDP-diacylglycerol--glycerol-3-phosphate 1-phosphatidyltransferase (EC 2.7.8.5). Genes: UREG_04358 (C4JNF2)
  a CDP-1,2-diacyl-sn-glycerol + sn-glycerol 3-phosphate = a 1,2-diacyl-sn-glycero-3-phospho-(1'-sn-glycero-3'-phosphate) + CMP + H(+) [RHEA:12593]
